Pathway: Carbon fixation in photosynthetic organisms - Sulfolobus sp. E11-6
KEGG pathway sulo00710
Organism: Sulfolobus sp. E11-6 (Prokaryotes > Archaea > Thermoproteota > Sulfolobus)
Projected from a reference pathway through KEGG orthologs, so not all of it need apply to this organism.
Class: Metabolism > Energy metabolism

## CAM (Crassulacean acid metabolism), dark (module M00168, complete in this genome)
1) Phosphoenolpyruvate + CO2 => Oxaloacetate. Orthophosphate + Oxaloacetate <=> H2O + Phosphoenolpyruvate + CO2 (R00345, EC 4.1.1.31). Catalysed by phosphoenolpyruvate carboxylase: GFS33_07080.
2) Oxaloacetate => (S)-Malate. (S)-Malate + NAD+ <=> Oxaloacetate + NADH + H+ (R00342, EC 1.1.1.37). Catalysed by malate dehydrogenase: GFS33_06345.

## Further reactions
  3-Phospho-D-glycerate => 3-Phospho-D-glyceroyl phosphate. ATP + 3-Phospho-D-glycerate <=> ADP + 3-Phospho-D-glyceroyl phosphate (R01512, EC 2.7.2.3). Catalysed by phosphoglycerate kinase: pgk (GFS33_00755).
  3-Phospho-D-glyceroyl phosphate => D-Glyceraldehyde 3-phosphate. D-Glyceraldehyde 3-phosphate + Orthophosphate + NAD+ <=> 3-Phospho-D-glyceroyl phosphate + NADH + H+ (R01061, EC 1.2.1.59). Catalysed by glyceraldehyde-3-phosphate dehydrogenase (NAD(P)+) (phosphorylating): GFS33_00760.
  3-Phospho-D-glyceroyl phosphate => D-Glyceraldehyde 3-phosphate. D-Glyceraldehyde 3-phosphate + Orthophosphate + NADP+ <=> 3-Phospho-D-glyceroyl phosphate + NADPH + H+ (R01063, EC 1.2.1.59). Catalysed by glyceraldehyde-3-phosphate dehydrogenase (NAD(P)+) (phosphorylating): GFS33_00760.
  D-Glyceraldehyde 3-phosphate <=> Glycerone phosphate (R01015, EC 5.3.1.1). Catalysed by triosephosphate isomerase (TIM): tpiA (GFS33_06310).
  D-Glyceraldehyde 3-phosphate + Glycerone phosphate => D-Fructose 1,6-bisphosphate. D-Fructose 1,6-bisphosphate <=> Glycerone phosphate + D-Glyceraldehyde 3-phosphate (R01068, EC 4.1.2.13). Catalysed by fructose-bisphosphate aldolase, class I: GFS33_03465.
  D-Fructose 6-phosphate + D-Glyceraldehyde 3-phosphate <=> D-Erythrose 4-phosphate + D-Xylulose 5-phosphate (R01067, EC 2.2.1.1). Catalysed by transketolase: GFS33_01895, GFS33_01900.
  D-Erythrose 4-phosphate + Glycerone phosphate => Sedoheptulose 1,7-bisphosphate. Sedoheptulose 1,7-bisphosphate <=> Glycerone phosphate + D-Erythrose 4-phosphate (R01829, EC 4.1.2.13). Catalysed by fructose-bisphosphate aldolase, class I: GFS33_03465.
  Sedoheptulose 7-phosphate + D-Glyceraldehyde 3-phosphate <=> D-Ribose 5-phosphate + D-Xylulose 5-phosphate (R01641, EC 2.2.1.1). Catalysed by transketolase: GFS33_01895, GFS33_01900.
  D-Ribose 5-phosphate <=> D-Ribulose 5-phosphate (R01056, EC 5.3.1.6). Catalysed by ribose 5-phosphate isomerase A: rpiA (GFS33_12405).

## Modules complete in this genome
  CAM (Crassulacean acid metabolism), dark (M00168)
